Purine nucleoside salvage in Mycolicibacterium brumae

Class: Purine metabolism. Proteins placed by automatic annotation (unreviewed entries).

Member: purine-nucleoside phosphorylase (EC 2.4.2.1). Genes: CQY22_000810 (A0A2G5PGU8)
  a purine D-ribonucleoside + phosphate = a purine nucleobase + alpha-D-ribose 1-phosphate [RHEA:19805]
Member: purine-nucleoside phosphorylase (EC 2.4.2.1). Genes: CQY22_009045 (A0A2G5PB96)
  a purine 2'-deoxy-D-ribonucleoside + phosphate = a purine nucleobase + 2-deoxy-alpha-D-ribose 1-phosphate [RHEA:36431]
